Organism: Vanilla planifolia
Source: MapMan bin assignment (PLAZA 5.0)

Genes assigned to this bin (1):
- HPP92_024709

MapMan bin: Solute transport > carrier-mediated transport > MFS superfamily > nitrate transporter (NRT2)
Identifier: 24.2.2.10
Parent bin: Solute transport > carrier-mediated transport > MFS superfamily
